Pathway: Proteasome - Streptomonospora litoralis
KEGG pathway strr03050
Organism: Streptomonospora litoralis (Prokaryotes > Bacteria > Actinomycetota > Streptomonospora)
The steps and any description are KEGG's general ones. This genome's genes are matched to them by orthology.
Class: Genetic Information Processing > Folding, sorting and degradation

[Genes]
prcA (EKD16_11910): Proteasome subunit alpha [K03432; EC 3.4.25.1]
prcB (EKD16_11905): Proteasome subunit beta precursor [K03433; EC 3.4.25.1]
arc (EKD16_11890): proteasome-associated ATPase [K13527]
